Pathway: Lipoic acid metabolism - Brucella pseudogrignonensis
KEGG pathway ops00785
Organism: Brucella pseudogrignonensis (Prokaryotes > Bacteria > Alphaproteobacteria > Brucella)
The steps and any description are KEGG's general ones. This genome's genes are matched to them by orthology.
Class: Metabolism > Metabolism of cofactors and vitamins

[Pyruvate oxidation, pyruvate => acetyl-CoA (module M00307, complete in this genome)]
1. Pyruvate + Thiamin diphosphate => 2-(alpha-Hydroxyethyl)thiamine diphosphate. Pyruvate + Thiamin diphosphate <=> 2-(alpha-Hydroxyethyl)thiamine diphosphate + CO2 (R00014, EC 1.2.4.1). Catalysed by pyruvate dehydrogenase E1 component subunit alpha: A8A54_05255; pyruvate dehydrogenase E1 component subunit beta: A8A54_05250.
2. 2-(alpha-Hydroxyethyl)thiamine diphosphate + Enzyme N6-(lipoyl)lysine <=> [Dihydrolipoyllysine-residue acetyltransferase] S-acetyldihydrolipoyllysine + Thiamin diphosphate (R03270, EC 1.2.4.1). Catalysed by pyruvate dehydrogenase E1 component subunit alpha: A8A54_05255; pyruvate dehydrogenase E1 component subunit beta: A8A54_05250.
3. [Dihydrolipoyllysine-residue acetyltransferase] S-acetyldihydrolipoyllysine => Acetyl-CoA + Enzyme N6-(dihydrolipoyl)lysine. Acetyl-CoA + Enzyme N6-(dihydrolipoyl)lysine <=> CoA + [Dihydrolipoyllysine-residue acetyltransferase] S-acetyldihydrolipoyllysine (R02569, EC 2.3.1.12). Catalysed by pyruvate dehydrogenase E2 component (dihydrolipoyllysine-residue acetyltransferase): A8A54_05245.
Alternative to steps 1-3: Pyruvate => Acetyl-CoA. Pyruvate + CoA + NAD+ <=> Acetyl-CoA + CO2 + NADH + H+ (R00209, EC 1.2.1.104). Catalysed by pyruvate dehydrogenase E1 component subunit alpha: A8A54_05255; pyruvate dehydrogenase E1 component subunit beta: A8A54_05250; dihydrolipoyl dehydrogenase: A8A54_05235, A8A54_13960, A8A54_17095; pyruvate dehydrogenase E2 component (dihydrolipoyllysine-residue acetyltransferase): A8A54_05245.
4. Enzyme N6-(dihydrolipoyl)lysine <=> Enzyme N6-(lipoyl)lysine. Enzyme N6-(dihydrolipoyl)lysine + NAD+ <=> Enzyme N6-(lipoyl)lysine + NADH + H+ (R07618, EC 1.8.1.4). Catalysed by dihydrolipoyl dehydrogenase: A8A54_05235, A8A54_13960, A8A54_17095.

[Glycine cleavage system (module M00621, complete in this genome)]
1. Glycine + Lipoylprotein <=> [Protein]-S8-aminomethyldihydrolipoyllysine + CO2 (R03425, EC 1.4.4.2). Catalysed by glycine cleavage system P protein (glycine dehydrogenase): A8A54_14785.
2. [Protein]-S8-aminomethyldihydrolipoyllysine + Tetrahydrofolate <=> Dihydrolipoylprotein + 5,10-Methylenetetrahydrofolate + Ammonia (R04125, EC 2.1.2.10). Catalysed by glycine cleavage system T protein (aminomethyltransferase): A8A54_14795.
3. Dihydrolipoylprotein <=> Lipoylprotein. Dihydrolipoylprotein + NAD+ <=> Lipoylprotein + NADH + H+ (R03815, EC 1.8.1.4). Catalysed by dihydrolipoyl dehydrogenase: A8A54_05235, A8A54_13960, A8A54_17095.
4. From the substrate of step 2: Glycine + Tetrahydrofolate => Ammonia + 5,10-Methylenetetrahydrofolate. Glycine + Tetrahydrofolate + NAD+ <=> 5,10-Methylenetetrahydrofolate + Ammonia + CO2 + NADH + H+ (R01221, EC 1.4.1.27). Catalysed by glycine cleavage system P protein (glycine dehydrogenase): A8A54_14785; dihydrolipoyl dehydrogenase: A8A54_05235, A8A54_13960, A8A54_17095; glycine cleavage system T protein (aminomethyltransferase): A8A54_14795; glycine cleavage system H protein: A8A54_14790.

[Lipoic acid biosynthesis, plants and bacteria, octanoyl-ACP => dihydrolipoyl-E2/H (module M00881, complete in this genome)]
1. Octanoyl-[acp] => [Lipoyl-carrier protein E2]-N6-octanoyl-L-lysine. Reaction R12427. No gene is listed for this step.
2. [Lipoyl-carrier protein E2]-N6-octanoyl-L-lysine => Enzyme N6-(dihydrolipoyl)lysine. [Lipoyl-carrier protein E2]-N6-octanoyl-L-lysine + [Fe-S] cluster scaffold protein carrying a [4Fe-4S]2+ cluster + 2 S-Adenosyl-L-methionine + 2 Reduced [2Fe-2S] ferredoxin + 8 H+ <=> Enzyme N6-(dihydrolipoyl)lysine + [Fe-S] cluster scaffold protein + 2 Hydrogen sulfide + 4 Fe2+ + 2 L-Methionine + 2 5'-Deoxyadenosine + 2 Oxidized [2Fe-2S] ferredoxin (R12423, EC 2.8.1.8). Catalysed by lipoyl synthase: A8A54_05225.
3. From the substrate of step 1: Octanoyl-[acp] => [Glycine cleavage system H]-N6-octanoyl-L-lysine. Reaction R12428. No gene is listed for this step.
4. [Glycine cleavage system H]-N6-octanoyl-L-lysine => Dihydrolipoylprotein. [Glycine cleavage system H]-N6-octanoyl-L-lysine + [Fe-S] cluster scaffold protein carrying a [4Fe-4S]2+ cluster + 2 S-Adenosyl-L-methionine + 2 Reduced [2Fe-2S] ferredoxin + 8 H+ <=> Dihydrolipoylprotein + [Fe-S] cluster scaffold protein + 2 Hydrogen sulfide + 4 Fe2+ + 2 L-Methionine + 2 5'-Deoxyadenosine + 2 Oxidized [2Fe-2S] ferredoxin (R12424, EC 2.8.1.8). Catalysed by lipoyl synthase: A8A54_05225.

[Further reactions]
Links Enzyme N6-(dihydrolipoyl)lysine + 2-Methylpropanoyl-CoA and [Dihydrolipoyllysine-residue (2-methylpropanoyl)transferase] S-(2-methylpropanoyl)dihydrolipoyllysine. 2-Methylpropanoyl-CoA + Enzyme N6-(dihydrolipoyl)lysine <=> CoA + [Dihydrolipoyllysine-residue (2-methylpropanoyl)transferase] S-(2-methylpropanoyl)dihydrolipoyllysine (R02662, EC 2.3.1.168). Catalysed by 2-oxoisovalerate dehydrogenase E2 component (dihydrolipoyl transacylase): A8A54_13965.
Links Enzyme N6-(dihydrolipoyl)lysine + (S)-2-Methylbutanoyl-CoA and [Dihydrolipoyllysine-residue (2-methylpropanoyl)transferase] S-(2-methylbutanoyl)dihydrolipoyllysine. (S)-2-Methylbutanoyl-CoA + Enzyme N6-(dihydrolipoyl)lysine <=> CoA + [Dihydrolipoyllysine-residue (2-methylpropanoyl)transferase] S-(2-methylbutanoyl)dihydrolipoyllysine (R03174, EC 2.3.1.168). Catalysed by 2-oxoisovalerate dehydrogenase E2 component (dihydrolipoyl transacylase): A8A54_13965.
Links Enzyme N6-(dihydrolipoyl)lysine + 3-Methylbutanoyl-CoA and [Dihydrolipoyllysine-residue (2-methylpropanoyl)transferase] S-(3-methylbutanoyl)dihydrolipoyllysine. 3-Methylbutanoyl-CoA + Enzyme N6-(dihydrolipoyl)lysine <=> CoA + [Dihydrolipoyllysine-residue (2-methylpropanoyl)transferase] S-(3-methylbutanoyl)dihydrolipoyllysine (R04097, EC 2.3.1.168). Catalysed by 2-oxoisovalerate dehydrogenase E2 component (dihydrolipoyl transacylase): A8A54_13965.
2-Oxoglutarate + Thiamin diphosphate => 3-Carboxy-1-hydroxypropyl-ThPP. 2-Oxoglutarate + Thiamin diphosphate <=> 3-Carboxy-1-hydroxypropyl-ThPP + CO2 (R00621, EC 1.2.4.2). Catalysed by 2-oxoglutarate dehydrogenase E1 component: A8A54_17120.
3-Carboxy-1-hydroxypropyl-ThPP + Enzyme N6-(lipoyl)lysine <=> [Dihydrolipoyllysine-residue succinyltransferase] S-succinyldihydrolipoyllysine + Thiamin diphosphate (R03316, EC 1.2.4.2). Catalysed by 2-oxoglutarate dehydrogenase E1 component: A8A54_17120.
Links Thiamin diphosphate + 3-Methyl-2-oxobutanoic acid and 2-Methyl-1-hydroxypropyl-ThPP. 3-Methyl-2-oxobutanoic acid + Thiamin diphosphate <=> 2-Methyl-1-hydroxypropyl-ThPP + CO2 (R07599, EC 1.2.4.4). Catalysed by 2-oxoisovalerate dehydrogenase E1 component subunit alpha: A8A54_13975; 2-oxoisovalerate dehydrogenase E1 component subunit beta: A8A54_13970; 2-oxoisovalerate dehydrogenase E1 component: A8A54_12095.
Links 2-Methyl-1-hydroxypropyl-ThPP + Enzyme N6-(lipoyl)lysine and Thiamin diphosphate + [Dihydrolipoyllysine-residue (2-methylpropanoyl)transferase] S-(2-methylpropanoyl)dihydrolipoyllysine. 2-Methyl-1-hydroxypropyl-ThPP + Enzyme N6-(lipoyl)lysine <=> [Dihydrolipoyllysine-residue (2-methylpropanoyl)transferase] S-(2-methylpropanoyl)dihydrolipoyllysine + Thiamin diphosphate (R07600, EC 1.2.4.4). Catalysed by 2-oxoisovalerate dehydrogenase E1 component subunit alpha: A8A54_13975; 2-oxoisovalerate dehydrogenase E1 component subunit beta: A8A54_13970; 2-oxoisovalerate dehydrogenase E1 component: A8A54_12095.
Links Thiamin diphosphate + 4-Methyl-2-oxopentanoate and 3-Methyl-1-hydroxybutyl-ThPP. 4-Methyl-2-oxopentanoate + Thiamin diphosphate <=> 3-Methyl-1-hydroxybutyl-ThPP + CO2 (R07601, EC 1.2.4.4). Catalysed by 2-oxoisovalerate dehydrogenase E1 component subunit alpha: A8A54_13975; 2-oxoisovalerate dehydrogenase E1 component subunit beta: A8A54_13970; 2-oxoisovalerate dehydrogenase E1 component: A8A54_12095.
Links 3-Methyl-1-hydroxybutyl-ThPP + Enzyme N6-(lipoyl)lysine and Thiamin diphosphate + [Dihydrolipoyllysine-residue (2-methylpropanoyl)transferase] S-(3-methylbutanoyl)dihydrolipoyllysine. 3-Methyl-1-hydroxybutyl-ThPP + Enzyme N6-(lipoyl)lysine <=> [Dihydrolipoyllysine-residue (2-methylpropanoyl)transferase] S-(3-methylbutanoyl)dihydrolipoyllysine + Thiamin diphosphate (R07602, EC 1.2.4.4). Catalysed by 2-oxoisovalerate dehydrogenase E1 component subunit alpha: A8A54_13975; 2-oxoisovalerate dehydrogenase E1 component subunit beta: A8A54_13970; 2-oxoisovalerate dehydrogenase E1 component: A8A54_12095.
Links Thiamin diphosphate + (S)-3-Methyl-2-oxopentanoic acid and 2-Methyl-1-hydroxybutyl-ThPP. (S)-3-Methyl-2-oxopentanoic acid + Thiamin diphosphate <=> 2-Methyl-1-hydroxybutyl-ThPP + CO2 (R07603, EC 1.2.4.4). Catalysed by 2-oxoisovalerate dehydrogenase E1 component subunit alpha: A8A54_13975; 2-oxoisovalerate dehydrogenase E1 component subunit beta: A8A54_13970; 2-oxoisovalerate dehydrogenase E1 component: A8A54_12095.
Links 2-Methyl-1-hydroxybutyl-ThPP + Enzyme N6-(lipoyl)lysine and Thiamin diphosphate + [Dihydrolipoyllysine-residue (2-methylpropanoyl)transferase] S-(2-methylbutanoyl)dihydrolipoyllysine. 2-Methyl-1-hydroxybutyl-ThPP + Enzyme N6-(lipoyl)lysine <=> [Dihydrolipoyllysine-residue (2-methylpropanoyl)transferase] S-(2-methylbutanoyl)dihydrolipoyllysine + Thiamin diphosphate (R07604, EC 1.2.4.4). Catalysed by 2-oxoisovalerate dehydrogenase E1 component subunit alpha: A8A54_13975; 2-oxoisovalerate dehydrogenase E1 component subunit beta: A8A54_13970; 2-oxoisovalerate dehydrogenase E1 component: A8A54_12095.
[Dihydrolipoyllysine-residue succinyltransferase] S-glutaryldihydrolipoyllysine => Enzyme N6-(dihydrolipoyl)lysine + Glutaryl-CoA. Glutaryl-CoA + Enzyme N6-(dihydrolipoyl)lysine <=> CoA + [Dihydrolipoyllysine-residue succinyltransferase] S-glutaryldihydrolipoyllysine (R02571, EC 2.3.1.61). Catalysed by 2-oxoglutarate dehydrogenase E2 component (dihydrolipoamide succinyltransferase): A8A54_17115.
[Dihydrolipoyllysine-residue succinyltransferase] S-succinyldihydrolipoyllysine => Succinyl-CoA + Enzyme N6-(dihydrolipoyl)lysine. Succinyl-CoA + Enzyme N6-(dihydrolipoyl)lysine <=> CoA + [Dihydrolipoyllysine-residue succinyltransferase] S-succinyldihydrolipoyllysine (R02570, EC 2.3.1.61). Catalysed by 2-oxoglutarate dehydrogenase E2 component (dihydrolipoamide succinyltransferase): A8A54_17115.
(R)-Lipoate => Lipoyl-AMP. ATP + (R)-Lipoate <=> Diphosphate + Lipoyl-AMP (R07770, EC 6.3.1.20). Catalysed by lipoate---protein ligase: A8A54_04340.
Octanoic acid => [Lipoyl-carrier protein E2]-N6-octanoyl-L-lysine. ATP + Octanoic acid + Lipoyl-carrier protein E2 <=> [Lipoyl-carrier protein E2]-N6-octanoyl-L-lysine + AMP + Diphosphate (R12429, EC 6.3.1.20). Catalysed by lipoate---protein ligase: A8A54_04340.
(R)-Lipoate => Lipoylprotein. ATP + (R)-Lipoate + Glycine cleavage system H <=> Lipoylprotein + AMP + Diphosphate (R12433, EC 6.3.1.20). Catalysed by lipoate---protein ligase: A8A54_04340.
Dihydrolipoate => Dihydrolipoyl-AMP. ATP + Dihydrolipoate <=> Dihydrolipoyl-AMP + Diphosphate (R12434). Catalysed by lipoate---protein ligase: A8A54_04340.
(R)-Lipoate => Enzyme N6-(lipoyl)lysine. ATP + (R)-Lipoate + Lipoyl-carrier protein E2 <=> Enzyme N6-(lipoyl)lysine + AMP + Diphosphate (R12449, EC 6.3.1.20). Catalysed by lipoate---protein ligase: A8A54_04340.

[Other genes on the map]
A8A54_13140: lipoate-protein ligase

[Modules complete in this genome]
Glycine cleavage system (M00621)
Pyruvate oxidation, pyruvate => acetyl-CoA (M00307)
Lipoic acid biosynthesis, plants and bacteria, octanoyl-ACP => dihydrolipoyl-E2/H (M00881)
